Organism: Bacteroides stercoris ATCC 43183
Category: Metabolic
Propagated by homology from PW002042

Description
Diacetylchitobiose (also known as N,N'-diacetylchitobiose and chitobiose) is a sole source of carbon for E.coli. PTS system mannitol-specific EIICBA component facilitates the imports of diacetylchitobiose as well as the phosphorylation to diacetylchitobiose 6'-phosphate. Later on, diacetylchitobiose 6'-phosphate is hydrolyzed to N-monoacetylchitobiose 6'-phosphate, which also produce acetic acid. N-monoacetylchitobiose 6'-phosphate undergoes further hydrolyzation to form N-Acetyl-D-Glucosamine 6-Phosphate and glucosamine by monoacetylchitobiose-6-phosphate hydrolase.

Genes in the diagram
BACSTE_02065, BACSTE_02105, BACSTE_03695, rny

Compounds and other labels in the diagram
Acetic acid; Diacetylchitobiose; Diacetylchitobiose-6-phosphate; Glucosamine; N'-monoacetylchitobiose-6'-phosphate; N-Acetyl-D-Glucosamine 6-Phosphate; Protein; Water

Pathway: Chitobiose Degradation (PW488980)